Multi-process regulation > TOR (Target Of Rapamycin) signalling > TORC complex > phosphatidylinositol kinase component TOR
Brassica rapa, MapMan bin assignment (PLAZA 5.0)

Identifier: 27.10.1.1
Parent bin: Multi-process regulation > TOR (Target Of Rapamycin) signalling > TORC complex

Genes assigned to this bin (2):
- BraA06t23548Z
- BraA05t20943Z
